MapMan bin: Protein modification > tyrosine sulfation
Species: Prasinoderma coloniale
Database: MapMan bin assignment (PLAZA 5.0)
Identifier: 18.6
Parent bin: Protein modification
Child terms with annotated genes: Protein modification > tyrosine sulfation > tyrosyl protein sulfotransferase (1)

Protein modification > tyrosine sulfation > tyrosyl protein sulfotransferase (1):
PRCOL_00001963
